# Ascorbate and aldarate metabolism - Ruania suaedae
KEGG pathway rsua00053
Organism: Ruania suaedae (Prokaryotes > Bacteria > Actinomycetota > Ruania)
Derived from the reference map by orthology, which does not show that the pathway is active here.
Class: Metabolism > Carbohydrate metabolism

Reactions:
- UDP-glucose => UDP-glucuronate. UDP-glucose + H2O + 2 NAD+ <=> UDP-glucuronate + 2 NADH + 2 H+ (R00286, EC 1.1.1.22). Catalysed by UDPglucose 6-dehydrogenase: LQF12_11870.
- L-Gulonate <=> L-Gulono-1,4-lactone. L-Gulono-1,4-lactone + H2O <=> L-Gulonate (R02933, EC 3.1.1.17). Catalysed by gluconolactonase: LQF12_03550.
- L-Ribulose 5-phosphate <=> D-Xylulose 5-phosphate (R05850, EC 5.1.3.4). Catalysed by L-ribulose-5-phosphate 4-epimerase: LQF12_13920.
- L-Galactose => L-Galactono-1,4-lactone. L-Galactose + NAD+ <=> L-Galactono-1,4-lactone + NADH + H+ (R07675, EC 1.1.1.122). Catalysed by D-threo-aldose 1-dehydrogenase: LQF12_01405, LQF12_06240.
- D-Glucuronolactone <=> D-Glucarate. D-Glucuronolactone + NAD+ + 2 H2O <=> D-Glucarate + NADH + H+ (R02957, EC 1.2.1.3). Catalysed by aldehyde dehydrogenase (NAD+): LQF12_04710.
- 2,5-Dioxopentanoate <=> 2-Oxoglutarate. 2,5-Dioxopentanoate + NADP+ + H2O <=> 2-Oxoglutarate + NADPH + H+ (R00264, EC 1.2.1.3). Catalysed by aldehyde dehydrogenase (NAD+): LQF12_04710.

Compounds on the reference map, across all species:
Pyruvate; 2-Oxoglutarate; UDP-glucose; Ascorbate; GDP-mannose; myo-Inositol; UDP-glucuronate; D-Glucuronate; D-Arabinose; D-Xylulose 5-phosphate; L-Arabinose; D-Galacturonate; 2,5-Dioxopentanoate; L-Arabinonate; D-Tagaturonate; UDP-D-galacturonate; 3-Dehydro-L-gulonate; D-Arabinono-1,4-lactone; 5-Dehydro-4-deoxy-D-glucarate; 2-Dehydro-3-deoxy-L-arabinonate; L-Gulonate; D-Glucarate; D-Arabinonate; D-Galactarate; L-Gulono-1,4-lactone; Monodehydroascorbate; L-Ribulose 5-phosphate; L-Arabinono-1,4-lactone; L-Galactono-1,4-lactone; 2-Hydroxy-3-oxopropanoate; Threonate; L-Galactose; GDP-L-galactose; D-Glucuronolactone; beta-D-Glucuronoside; 3-Dehydro-L-threonate; L-xylo-Hexulonolactone; L-Xylulose 5-phosphate; 2-Dehydro-3-deoxy-D-xylonate; 2-Dehydro-3-deoxy-D-glucarate; 1-Phospho-alpha-D-galacturonate; (4R,5S)-4,5,6-Trihydroxy-2,3-dioxohexanoate; D-Glucuronate 1-phosphate; L-Xylonate; L-Lyxonate; Dehydroascorbate; Dehydro-D-arabinono-1,4-lactone; 3-Dehydro-L-gulonate 6-phosphate; L-Gulose; L-Gulose 1-phosphate; GDP-L-gulose; beta-L-Galactose 1-phosphate; L-Galactonate; L-Ascorbate 6-phosphate; D-Galactaro-1,5-lactone; D-Galactaro-1,4-lactone; L-Galactono-1,5-lactone

Related pathways:
- Citrate cycle (TCA cycle); Pentose and glucuronate interconversions; Fructose and mannose metabolism; Amino sugar and nucleotide sugar metabolism; Glyoxylate and dicarboxylate metabolism
